Organism: Homo sapiens

Predicted complexes listed under this subunit:
[this subunit], FAM185A [hu.MAP3]
NDUFB2, [this subunit], FAM185A [hu.MAP3]
[this subunit], FAM185A, NDUFAF2 [hu.MAP3]
NDUFB2, [this subunit], FAM185A, NDUFAF2 [hu.MAP3]
[this subunit], NPC2, PCYOX1, NPTN [Havugimana2012]
NDUFS6, NDUFA7, [this subunit], NDUFV1, NDUFA12 [hu.MAP]
NDUFA1, NDUFB2, [this subunit], FAM185A, NDUFAF2, DNAJC30 [hu.MAP3]

Subunit: NDUFV2